Acarbose and validamycin biosynthesis - Actinoalloteichus fjordicus
KEGG pathway acad00525
Organism: Actinoalloteichus fjordicus (Prokaryotes > Bacteria > Actinomycetota > Actinoalloteichus)
Derived from the reference map by orthology, which does not show that the pathway is active here.
Class: Metabolism > Biosynthesis of other secondary metabolites

[Acarbose biosynthesis, sedoheptulopyranose-7P => acarbose (module M00814, partly present)]
1) alpha-D-Sedoheptulopyranose 7-phosphate => 2-epi-5-epi-Valiolone. alpha-D-Sedoheptulopyranose 7-phosphate <=> 2-epi-5-epi-Valiolone + Orthophosphate (R10937, EC 4.2.3.152). Catalysed by 2-epi-5-epi-valiolone synthase: UA74_21050.
2) 2-epi-5-epi-Valiolone => 2-epi-5-epi-Valiolone 7-phosphate. ATP + 2-epi-5-epi-Valiolone <=> ADP + 2-epi-5-epi-Valiolone 7-phosphate (R11185, EC 2.7.1.188). Catalysed by 2-epi-5-epi-valiolone 7-kinase: UA74_21025.
3) 2-epi-5-epi-Valiolone 7-phosphate <=> 5-epi-Valiolone 7-phosphate (R11081, EC 5.1.3.35). Catalysed by 2-epi-5-epi-valiolone 7-phosphate 2-epimerase: UA74_21040.
4) 5-epi-Valiolone 7-phosphate => 5-epi-Valiolol 7-phosphate. 5-epi-Valiolone 7-phosphate + NADH + H+ <=> 5-epi-Valiolol 7-phosphate + NAD+ (R11243, EC 1.1.1.-). Catalysed by 2-epi-valiolone-7-phosphate 1-reductase: UA74_21030.
5) 5-epi-Valiolol 7-phosphate <=> 1-epi-Valienol 7-phosphate (R11244). Catalysed by cyclitol oxidoreductase: UA74_21035.
6) 1-epi-Valienol 7-phosphate => 1,7-Diphospho-1-epi-valienol. Reaction R11245. No gene is listed for this step.
7) 1,7-Diphospho-1-epi-valienol => NDP-1-epi-valienol 7-phosphate. Reaction R11246. No gene is listed for this step.
8) dTDP-4-amino-4,6-dideoxy-D-glucose + NDP-1-epi-valienol 7-phosphate => dTDP-acarviose-7-phosphate. Reaction R11247. No gene is listed for this step.
9) dTDP-acarviose-7-phosphate => Acarbose 7IV-phosphate. Reaction R11248. No gene is listed for this step.
10) Acarbose 7IV-phosphate => Acarbose. Reaction R11305. No gene is listed for this step.

[Further reactions]
  D-Glucose 1-phosphate => dTDP-glucose. dTTP + D-Glucose 1-phosphate <=> Diphosphate + dTDP-glucose (R02328, EC 2.7.7.24). Catalysed by glucose-1-phosphate thymidylyltransferase: UA74_02750.
  dTDP-glucose => dTDP-4-oxo-6-deoxy-D-glucose. dTDP-glucose <=> dTDP-4-oxo-6-deoxy-D-glucose + H2O (R06513, EC 4.2.1.46). Catalysed by dTDP-glucose 4,6-dehydratase: UA74_10400, UA74_26685.
